MapMan bin: Cytoskeleton organisation > microfilament network
Species: Sorghum bicolor
Database: MapMan bin assignment (PLAZA 5.0)
Identifier: 20.2
Parent bin: Cytoskeleton organisation
Child terms with annotated genes: Cytoskeleton organisation > microfilament network > actin filament protein (9); Cytoskeleton organisation > microfilament network > actin polymerisation (65); Cytoskeleton organisation > microfilament network > actin organisation (7); Cytoskeleton organisation > microfilament network > myosin microfilament-based motor protein activities (26); Cytoskeleton organisation > microfilament network > actin-membrane compartment interaction (12)

Cytoskeleton organisation > microfilament network > actin filament protein (9):
LOC110429756, LOC110430012, LOC110436378, LOC8058524, LOC8062375, LOC8065178, LOC8068648, LOC8080194, LOC8083089

Cytoskeleton organisation > microfilament network > actin polymerisation (65):
- LOC110430037 (probable F-actin-capping protein subunit beta)
- LOC110430122 (profilin-2)
- LOC110431716 (actin-depolymerizing factor 3)
- LOC110433790 (SCAR-like protein 2)
- LOC110434588 (actin-related protein 3)
- LOC8054356 (actin-depolymerizing factor 5)
- LOC8054851 (formin-like protein 15)
- LOC8055154 (actin-related protein 2/3 complex subunit 2A)
- LOC8055977 (actin-depolymerizing factor 6)
- LOC8056256 (protein BRICK1)
- LOC8056448 (actin-related protein 2/3 complex subunit 1B)
- LOC8056633 (actin-related protein 2/3 complex subunit 2A)
- LOC8056943 (formin-like protein 18)
- LOC8057046 (actin-depolymerizing factor 3)
- LOC8057067 (SCAR-like protein 1)
- LOC8057479 (formin-like protein 2)
- LOC8058382 (formin-like protein 13)
- LOC8060628 (formin-like protein 5)
- LOC8060877 (actin-related protein 2/3 complex subunit 4)
- LOC8061724 (actin-related protein 2/3 complex subunit 5A)
- LOC8062164 (profilin-A)
- LOC8062331 (villin-2)
- LOC8063189 (actin-depolymerizing factor 10)
- LOC8064470 (actin-related protein 2/3 complex subunit 2B)
- LOC8064753 (probable protein ABIL4)
- LOC8065209 (formin-like protein 4)
- LOC8066138 (actin-related protein 3)
- LOC8066589 (formin-like protein 14)
- LOC8068689 (actin-depolymerizing factor 7)
- LOC8069371 (villin-3)
- LOC8069846 (formin-like protein 6)
- LOC8070367 (probable protein NAP1)
- LOC8070579 (fimbrin-5)
- LOC8071328 (profilin-4)
- LOC8071774 (fimbrin-4)
- LOC8072105 (probable protein ABIL5)
- LOC8072289 (villin-4)
- LOC8074262 (formin-like protein 12)
- LOC8074430 (F-actin-capping protein subunit alpha)
- LOC8075400 (formin-like protein 9)
- LOC8075510 (fimbrin-2)
- LOC8075738 (formin-like protein 16)
- LOC8075998 (villin-1)
- LOC8076067 (actin-depolymerizing factor 1)
- LOC8076094 (formin-like protein 10)
- LOC8077510 (actin-related protein 2)
- LOC8077551 (probable protein ABIL3)
- LOC8077874 (formin-like protein 3)
- LOC8078678 (formin-like protein 1)
- LOC8080576 (protein PIR)
- LOC8080684 (actin-depolymerizing factor 2)
- LOC8081480 (actin-depolymerizing factor 7)
- LOC8081717 (formin-like protein 11)
- LOC8081866 (formin-like protein 8)
- LOC8081985 (formin-like protein 7)
- LOC8082628 (villin-2)
- LOC8083003 (profilin-A)
- LOC8084019 (protein SCAR2)
- LOC8084077 (villin-5)
- LOC8084159 (actin-depolymerizing factor 2)
- LOC8084848 (probable protein ABIL1)
- LOC8084978 (uncharacterized LOC8084978)
- LOC8085570 (actin-related protein 2/3 complex subunit 3)
- Sobic.001G287101
- Sobic.003G186132

Cytoskeleton organisation > microfilament network > actin organisation (7):
- LOC8054102 (uncharacterized LOC8054102)
- LOC8056277 (uncharacterized LOC8056277)
- LOC8063357 (cyclase-associated protein 1)
- LOC8072201 (stomatal closure-related actin-binding protein 1)
- LOC8080631 (cyclase-associated protein 1)
- LOC8080785 (stomatal closure-related actin-binding protein 1)
- LOC8082411 (stomatal closure-related actin-binding protein 1)

Cytoskeleton organisation > microfilament network > myosin microfilament-based motor protein activities (26):
- LOC8054309 (myosin-binding protein 2)
- LOC8056444 (myosin-6)
- LOC8057883 (myosin-11)
- LOC8057935 (myosin-6)
- LOC8059179 (myosin-17)
- LOC8059474 (myosin-binding protein 1)
- LOC8059553 (myosin-12)
- LOC8061069 (myosin-17)
- LOC8061277 (uncharacterized LOC8061277)
- LOC8061355 (protein CLMP1)
- LOC8061371 (myosin-6)
- LOC8062777 (protein OPAQUE1)
- LOC8062924 (myosin-binding protein 3)
- LOC8063424 (protein PHOX4)
- LOC8067163 (uncharacterized LOC8067163)
- LOC8067384 (myosin-1)
- LOC8069409 (uncharacterized LOC8069409)
- LOC8069674 (HSP-interacting protein)
- LOC8077013 (uncharacterized LOC8077013)
- LOC8077245 (protein PHOX1)
- LOC8078219 (myosin-17)
- LOC8079280 (myosin-binding protein 1)
- LOC8081242 (probable myosin-binding protein 5)
- LOC8081749 (myosin-3)
- LOC8082144 (probable myosin-binding protein 4)
- LOC8082670 (protein OPAQUE1)

Cytoskeleton organisation > microfilament network > actin-membrane compartment interaction (12):
LOC8071235, LOC8061790, LOC8076664, LOC8074463, LOC8064896, LOC8078495, LOC8085437, LOC8071228, LOC110434079, LOC8074407, LOC8074145, LOC8062464
